# Glycolysis / Gluconeogenesis - Flagellimonas maritima
KEGG pathway spon00010
Organism: Flagellimonas maritima (Prokaryotes > Bacteria > Bacteroidota > Flagellimonas)
Genes are placed on KEGG's reference pathway by orthology. The organism may not use every step.
Class: Metabolism > Carbohydrate metabolism

Glycolysis is the process of converting glucose into pyruvate and generating small amounts of ATP (energy) and NADH (reducing power). It is a central pathway that produces important precursor metabolites: six-carbon compounds of glucose-6P and fructose-6P and three-carbon compounds of glycerone-P, glyceraldehyde-3P, glycerate-3P, phosphoenolpyruvate, and pyruvate. Acetyl-CoA, another important precursor metabolite, is produced by oxidative decarboxylation of pyruvate. When the enzyme genes of this pathway are examined in completely sequenced genomes, the reaction steps of three-carbon compounds from glycerone-P to pyruvate form a conserved core module, which is found in almost all organisms and which sometimes contains operon structures in bacterial genomes. Gluconeogenesis is a synthesis pathway of glucose from noncarbohydrate precursors. It is essentially a reversal of glycolysis with minor variations of alternative paths.

## Glycolysis (Embden-Meyerhof pathway), glucose => pyruvate (module M00001, complete in this genome)
Step 1: alpha-D-Glucose => alpha-D-Glucose 6-phosphate. ATP + alpha-D-Glucose <=> ADP + alpha-D-Glucose 6-phosphate (R01786, EC 2.7.1.2). Catalysed by glucokinase: HME9304_00512, HME9304_02049. Alternatively: Polyphosphate + alpha-D-Glucose <=> Polyphosphate + alpha-D-Glucose 6-phosphate (R02189, EC 2.7.1.63). Catalysed by polyphosphate glucokinase: ppgK (HME9304_00576).
Step 2: alpha-D-Glucose 6-phosphate <=> D-Fructose 6-phosphate (R13199, EC 5.3.1.9). Catalysed by glucose-6-phosphate isomerase: HME9304_01259.
Step 3: D-Fructose 6-phosphate => D-Fructose 1,6-bisphosphate. ATP + D-Fructose 6-phosphate <=> ADP + D-Fructose 1,6-bisphosphate (R00756, EC 2.7.1.11). Catalysed by 6-phosphofructokinase 1: pfkA (HME9304_02053), HME9304_02797.
Step 4: D-Fructose 1,6-bisphosphate <=> Glycerone phosphate + D-Glyceraldehyde 3-phosphate (R01068, EC 4.1.2.13). Catalysed by fructose-bisphosphate aldolase, class II: fbaA (HME9304_02338).
Step 5: Glycerone phosphate <=> D-Glyceraldehyde 3-phosphate. D-Glyceraldehyde 3-phosphate <=> Glycerone phosphate (R01015, EC 5.3.1.1). Catalysed by triosephosphate isomerase (TIM): tpiA (HME9304_00529).
Step 6: D-Glyceraldehyde 3-phosphate <=> 3-Phospho-D-glyceroyl phosphate. D-Glyceraldehyde 3-phosphate + Orthophosphate + NAD+ <=> 3-Phospho-D-glyceroyl phosphate + NADH + H+ (R01061, EC 1.2.1.12). Catalysed by glyceraldehyde 3-phosphate dehydrogenase (phosphorylating): gapA (HME9304_00009), HME9304_01013, HME9304_02403, HME9304_02798.
Step 7: 3-Phospho-D-glyceroyl phosphate <=> 3-Phospho-D-glycerate. ATP + 3-Phospho-D-glycerate <=> ADP + 3-Phospho-D-glyceroyl phosphate (R01512, EC 2.7.2.3). Catalysed by phosphoglycerate kinase: HME9304_01525.
Step 8: 3-Phospho-D-glycerate <=> 2-Phospho-D-glycerate. 2-Phospho-D-glycerate <=> 3-Phospho-D-glycerate (R01518, EC 5.4.2.12). Catalysed by 2,3-bisphosphoglycerate-independent phosphoglycerate mutase: gpmI (HME9304_02370).
Step 9: 2-Phospho-D-glycerate <=> Phosphoenolpyruvate. 2-Phospho-D-glycerate <=> Phosphoenolpyruvate + H2O (R00658, EC 4.2.1.11). Catalysed by enolase 1/2/3: HME9304_00775.
Step 10: Phosphoenolpyruvate => Pyruvate. ATP + Pyruvate <=> ADP + Phosphoenolpyruvate (R00200, EC 2.7.1.40). Catalysed by pyruvate kinase: HME9304_01014, HME9304_01346.

## Gluconeogenesis, oxaloacetate => fructose-6P (module M00003, complete in this genome)
Step 1: Oxaloacetate => Phosphoenolpyruvate. ATP + Oxaloacetate <=> ADP + Phosphoenolpyruvate + CO2 (R00341, EC 4.1.1.49). Catalysed by phosphoenolpyruvate carboxykinase (ATP): pckA (HME9304_01112), HME9304_02052.
Step 2: Phosphoenolpyruvate <=> 2-Phospho-D-glycerate. Reaction R00658 (HME9304_00775), as in step 9 of module M00001.
Step 3: 2-Phospho-D-glycerate <=> 3-Phospho-D-glycerate. Reaction R01518 (gpmI), as in step 8 of module M00001.
Step 4: 3-Phospho-D-glycerate <=> 3-Phospho-D-glyceroyl phosphate. Reaction R01512 (HME9304_01525), as in step 7 of module M00001.
Step 5: 3-Phospho-D-glyceroyl phosphate <=> D-Glyceraldehyde 3-phosphate. Reaction R01061 (gapA, HME9304_01013, HME9304_02403, HME9304_02798), as in step 6 of module M00001.
Step 6: D-Glyceraldehyde 3-phosphate <=> Glycerone phosphate. Reaction R01015 (tpiA), as in step 5 of module M00001.
Step 7: Glycerone phosphate + D-Glyceraldehyde 3-phosphate <=> D-Fructose 1,6-bisphosphate. Reaction R01068 (fbaA), as in step 4 of module M00001.
Step 8: D-Fructose 1,6-bisphosphate => D-Fructose 6-phosphate. D-Fructose 1,6-bisphosphate + H2O <=> D-Fructose 6-phosphate + Orthophosphate (R00762, EC 3.1.3.11). Catalysed by fructose-1,6-bisphosphatase I: HME9304_01892.

## Pyruvate oxidation, pyruvate => acetyl-CoA (module M00307, complete in this genome)
Step 1: Pyruvate + Thiamin diphosphate => 2-(alpha-Hydroxyethyl)thiamine diphosphate. Pyruvate + Thiamin diphosphate <=> 2-(alpha-Hydroxyethyl)thiamine diphosphate + CO2 (R00014, EC 1.2.4.1). Catalysed by pyruvate dehydrogenase E1 component subunit alpha: pdhA (HME9304_00862); pyruvate dehydrogenase E1 component subunit beta: pdhB (HME9304_02233).
Step 2: 2-(alpha-Hydroxyethyl)thiamine diphosphate + Enzyme N6-(lipoyl)lysine <=> [Dihydrolipoyllysine-residue acetyltransferase] S-acetyldihydrolipoyllysine + Thiamin diphosphate (R03270, EC 1.2.4.1). Catalysed by pyruvate dehydrogenase E1 component subunit alpha: pdhA; pyruvate dehydrogenase E1 component subunit beta: pdhB.
Step 3: [Dihydrolipoyllysine-residue acetyltransferase] S-acetyldihydrolipoyllysine <=> Acetyl-CoA + Enzyme N6-(dihydrolipoyl)lysine. Acetyl-CoA + Enzyme N6-(dihydrolipoyl)lysine <=> CoA + [Dihydrolipoyllysine-residue acetyltransferase] S-acetyldihydrolipoyllysine (R02569, EC 2.3.1.12). Catalysed by pyruvate dehydrogenase E2 component (dihydrolipoyllysine-residue acetyltransferase): dlaT (HME9304_00861).
  Alternative to steps 1-3: Pyruvate => Acetyl-CoA. Pyruvate + CoA + NAD+ <=> Acetyl-CoA + CO2 + NADH + H+ (R00209, EC 1.2.1.104). Catalysed by pyruvate dehydrogenase E1 component subunit alpha: pdhA; pyruvate dehydrogenase E1 component subunit beta: pdhB; dihydrolipoyl dehydrogenase: HME9304_02676, pdhD (HME9304_03314); pyruvate dehydrogenase E2 component (dihydrolipoyllysine-residue acetyltransferase): dlaT.
Step 4: Enzyme N6-(dihydrolipoyl)lysine <=> Enzyme N6-(lipoyl)lysine. Enzyme N6-(dihydrolipoyl)lysine + NAD+ <=> Enzyme N6-(lipoyl)lysine + NADH + H+ (R07618, EC 1.8.1.4). Catalysed by dihydrolipoyl dehydrogenase: HME9304_02676, pdhD.

## Further reactions
  alpha-D-Glucose <=> beta-D-Glucose (R01602, EC 5.1.3.3). Catalysed by aldose 1-epimerase: galM (HME9304_00686).
  beta-D-Glucose => beta-D-Glucose 6-phosphate. ATP + beta-D-Glucose <=> ADP + beta-D-Glucose 6-phosphate (R01600, EC 2.7.1.2). Catalysed by glucokinase: HME9304_00512, HME9304_02049.
  beta-D-Glucose => beta-D-Glucose 6-phosphate. Polyphosphate + beta-D-Glucose <=> Polyphosphate + beta-D-Glucose 6-phosphate (R02187, EC 2.7.1.63). Catalysed by polyphosphate glucokinase: ppgK.
  alpha-D-Glucose 6-phosphate <=> beta-D-Glucose 6-phosphate (R02739, EC 5.3.1.9). Catalysed by glucose-6-phosphate isomerase: HME9304_01259.
  alpha-D-Glucose 6-phosphate <=> beta-D-Fructose 6-phosphate (R02740, EC 5.3.1.9). Catalysed by glucose-6-phosphate isomerase: HME9304_01259.
  D-Glyceraldehyde 3-phosphate => 3-Phospho-D-glycerate. D-Glyceraldehyde 3-phosphate + NADP+ + H2O <=> 3-Phospho-D-glycerate + NADPH + H+ (R01058, EC 1.2.1.9). Catalysed by glyceraldehyde-3-phosphate dehydrogenase (NADP+): gapN (HME9304_03291).
  Pyruvate <=> Phosphoenolpyruvate. ATP + Pyruvate + H2O <=> AMP + Phosphoenolpyruvate + Orthophosphate (R00199, EC 2.7.9.2). Catalysed by pyruvate, water dikinase: ppsA (HME9304_01753).
  Acetate => Acetyl-CoA. ATP + Acetate + CoA <=> AMP + Diphosphate + Acetyl-CoA (R00235, EC 6.2.1.1). Catalysed by acetyl-CoA synthetase: acsS (HME9304_02902).
  Acetaldehyde <=> Acetate. Acetaldehyde + NAD+ + H2O <=> Acetate + NADH + H+ (R00710, EC 1.2.1.3). Catalysed by aldehyde dehydrogenase (NAD+): feaB (HME9304_02574).
  D-Glucose 1-phosphate => alpha-D-Glucose. D-Glucose 1-phosphate + H2O <=> alpha-D-Glucose + Orthophosphate (R00947, EC 3.1.3.10). Catalysed by glucose-1-phosphatase: HME9304_03421.
  D-Glucose 1-phosphate <=> alpha-D-Glucose 6-phosphate (R00959, EC 5.4.2.2). Catalysed by phosphoglucomutase: HME9304_00087.

## Compounds on the reference map, across all species
Pyruvate; Acetyl-CoA; D-Glucose; Acetate; Oxaloacetate; Thiamin diphosphate; Phosphoenolpyruvate; Acetaldehyde; D-Fructose 6-phosphate; D-Glucose 1-phosphate; Glycerone phosphate; D-Glyceraldehyde 3-phosphate; (S)-Lactate; 3-Phospho-D-glycerate; beta-D-Glucose; 3-Phospho-D-glyceroyl phosphate; alpha-D-Glucose; D-Fructose 1,6-bisphosphate; Ethanol; 2-Phospho-D-glycerate; alpha-D-Glucose 6-phosphate; 2,3-Bisphospho-D-glycerate; beta-D-Glucose 6-phosphate; Salicin; 2-(alpha-Hydroxyethyl)thiamine diphosphate; Arbutin; Arbutin 6-phosphate; Salicin 6-phosphate; Enzyme N6-(lipoyl)lysine; Enzyme N6-(dihydrolipoyl)lysine; [Dihydrolipoyllysine-residue acetyltransferase] S-acetyldihydrolipoyllysine

## Modules complete in this genome
  Glycolysis, core module involving three-carbon compounds (M00002)
  Gluconeogenesis, oxaloacetate => fructose-6P (M00003)
  Glycolysis (Embden-Meyerhof pathway), glucose => pyruvate (M00001)
  Pyruvate oxidation, pyruvate => acetyl-CoA (M00307)

## Related pathways
  Citrate cycle (TCA cycle); Pentose phosphate pathway; Starch and sucrose metabolism; Pyruvate metabolism; Propanoate metabolism; Carbon fixation by Calvin cycle
